A KEGG organism pathway
Organism: Gemmata massiliana (Prokaryotes > Bacteria > Planctomycetota > Gemmata)
The steps and any description are KEGG's general ones. This genome's genes are matched to them by orthology.

[Reaction sequence 1]
1. Sedoheptulose 7-phosphate <=> D-glycero-beta-D-manno-Heptose 7-phosphate (R05645, EC 5.3.1.28). Catalysed by D-sedoheptulose 7-phosphate isomerase: SOIL9_27020, SOIL9_49860.
2. D-glycero-beta-D-manno-Heptose 7-phosphate => D-glycero-beta-D-manno-Heptose 1,7-bisphosphate. ATP + D-glycero-beta-D-manno-Heptose 7-phosphate <=> ADP + D-glycero-beta-D-manno-Heptose 1,7-bisphosphate (R05646, EC 2.7.1.167). Catalysed by D-beta-D-heptose 7-phosphate kinase / D-beta-D-heptose 1-phosphate adenosyltransferase: SOIL9_08160.
3. D-glycero-beta-D-manno-Heptose 1,7-bisphosphate => D-glycero-beta-D-manno-Heptose 1-phosphate. D-glycero-beta-D-manno-Heptose 1,7-bisphosphate + H2O <=> D-glycero-beta-D-manno-Heptose 1-phosphate + Orthophosphate (R05647, EC 3.1.3.82). Catalysed by D-glycero-D-manno-heptose 1,7-bisphosphate phosphatase: SOIL9_38290, SOIL9_45920, SOIL9_49870.
4. D-glycero-beta-D-manno-Heptose 1-phosphate => ADP-D-glycero-beta-D-manno-heptose. ATP + D-glycero-beta-D-manno-Heptose 1-phosphate <=> Diphosphate + ADP-D-glycero-beta-D-manno-heptose (R05644, EC 2.7.7.70). Catalysed by D-beta-D-heptose 7-phosphate kinase / D-beta-D-heptose 1-phosphate adenosyltransferase: SOIL9_08160.
5. ADP-D-glycero-beta-D-manno-heptose <=> ADP-L-glycero-beta-D-manno-heptose (R05176, EC 5.1.3.20). Catalysed by ADP-L-glycero-D-manno-heptose 6-epimerase: SOIL9_08050.

[Reaction sequence 2]
1. D-Ribulose 5-phosphate <=> D-Arabinose 5-phosphate. D-Arabinose 5-phosphate <=> D-Ribulose 5-phosphate (R01530, EC 5.3.1.13). Catalysed by arabinose-5-phosphate isomerase: SOIL9_51370.
2. D-Arabinose 5-phosphate => 3-Deoxy-D-manno-octulosonate 8-phosphate. 3-Deoxy-D-manno-octulosonate 8-phosphate + Orthophosphate <=> Phosphoenolpyruvate + D-Arabinose 5-phosphate + H2O (R03254, EC 2.5.1.55). Catalysed by 2-dehydro-3-deoxyphosphooctonate aldolase (KDO 8-P synthase): SOIL9_38930.
3. 3-Deoxy-D-manno-octulosonate 8-phosphate => 3-Deoxy-D-manno-octulosonate. 3-Deoxy-D-manno-octulosonate 8-phosphate + H2O <=> 3-Deoxy-D-manno-octulosonate + Orthophosphate (R03350, EC 3.1.3.45). Catalysed by 3-deoxy-D-manno-octulosonate 8-phosphate phosphatase (KDO 8-P phosphatase): SOIL9_51360.
4. 3-Deoxy-D-manno-octulosonate => CMP-3-deoxy-D-manno-octulosonate. CTP + 3-Deoxy-D-manno-octulosonate <=> Diphosphate + CMP-3-deoxy-D-manno-octulosonate (R03351, EC 2.7.7.38). Catalysed by 3-deoxy-manno-octulosonate cytidylyltransferase (CMP-KDO synthetase): SOIL9_54060.

[Reaction sequence 3]
1. D-Glucose 1-phosphate => dTDP-glucose. dTTP + D-Glucose 1-phosphate <=> Diphosphate + dTDP-glucose (R02328, EC 2.7.7.24). Catalysed by glucose-1-phosphate thymidylyltransferase: SOIL9_82930.
2. dTDP-glucose => dTDP-4-oxo-6-deoxy-D-glucose. dTDP-glucose <=> dTDP-4-oxo-6-deoxy-D-glucose + H2O (R06513, EC 4.2.1.46). Catalysed by dTDP-glucose 4,6-dehydratase: SOIL9_38270, SOIL9_72580, SOIL9_82940.
3. dTDP-4-oxo-6-deoxy-D-glucose <=> dTDP-4-dehydro-beta-L-rhamnose (R06514, EC 5.1.3.13). Catalysed by dTDP-4-dehydrorhamnose 3,5-epimerase: SOIL9_26660, SOIL9_49970.
4. dTDP-4-dehydro-beta-L-rhamnose => dTDP-L-rhamnose. dTDP-L-rhamnose + NADP+ <=> dTDP-4-dehydro-beta-L-rhamnose + NADPH + H+ (R02777, EC 1.1.1.133). Catalysed by dTDP-4-dehydrorhamnose reductase: SOIL9_41760.

[Reaction sequence 4]
1. GDP-mannose => GDP-4-dehydro-6-deoxy-D-mannose. GDP-mannose <=> GDP-4-dehydro-6-deoxy-D-mannose + H2O (R00888, EC 4.2.1.47). Catalysed by GDPmannose 4,6-dehydratase: SOIL9_61700.
2. GDP-4-dehydro-6-deoxy-D-mannose => GDP-6-deoxy-D-mannose. GDP-6-deoxy-D-mannose + NAD+ <=> GDP-4-dehydro-6-deoxy-D-mannose + NADH + H+ (R03397, EC 1.1.1.281). Catalysed by GDP-4-dehydro-6-deoxy-D-mannose reductase: SOIL9_61690. Alternatively: GDP-6-deoxy-D-mannose + NADP+ <=> GDP-4-dehydro-6-deoxy-D-mannose + NADPH + H+ (R03399, EC 1.1.1.281). Catalysed by GDP-4-dehydro-6-deoxy-D-mannose reductase: SOIL9_61690.

[Reaction sequence 5 (genes listed for only part of it)]
1. Sedoheptulose 7-phosphate <=> D-glycero-alpha-D-manno-Heptose 7-phosphate (R09769, EC 5.3.1.28). Catalysed by D-sedoheptulose 7-phosphate isomerase: SOIL9_27020, SOIL9_49860.
2. D-glycero-alpha-D-manno-Heptose 7-phosphate => D-glycero-alpha-D-manno-Heptose 1,7-bisphosphate. D-glycero-alpha-D-manno-Heptose 7-phosphate + ATP <=> D-glycero-alpha-D-manno-Heptose 1,7-bisphosphate + ADP (R09770, EC 2.7.1.168). Catalysed by D-glycero-alpha-D-manno-heptose-7-phosphate kinase: SOIL9_33210, SOIL9_49840.
3. D-glycero-alpha-D-manno-Heptose 1,7-bisphosphate => D-glycero-alpha-D-manno-Heptose 1-phosphate. D-glycero-alpha-D-manno-Heptose 1,7-bisphosphate + H2O <=> D-glycero-alpha-D-manno-Heptose 1-phosphate + Orthophosphate (R09771, EC 3.1.3.83). Catalysed by D-glycero-D-manno-heptose 1,7-bisphosphate phosphatase: SOIL9_38290, SOIL9_45920, SOIL9_49870.
4. D-glycero-alpha-D-manno-Heptose 1-phosphate => GDP-D-glycero-alpha-D-manno-heptose. Reaction R09772. No gene is listed for this step.

[Further reactions]
- UDP-glucose => UDP-glucuronate. UDP-glucose + H2O + 2 NAD+ <=> UDP-glucuronate + 2 NADH + 2 H+ (R00286, EC 1.1.1.22). Catalysed by UDPglucose 6-dehydrogenase: SOIL9_09510, SOIL9_49810.
- D-Glucose 1-phosphate <=> CDP-glucose. CTP + D-Glucose 1-phosphate <=> Diphosphate + CDP-glucose (R00956, EC 2.7.7.33). Catalysed by glucose-1-phosphate cytidylyltransferase: SOIL9_49940.
- CDP-4-dehydro-6-deoxy-D-glucose => CDP-4-dehydro-3,6-dideoxy-D-glucose. CDP-4-dehydro-3,6-dideoxy-D-glucose + NAD+ + H2O <=> CDP-4-dehydro-6-deoxy-D-glucose + NADH + H+ (R03391, EC 1.17.1.1). Catalysed by CDP-4-dehydro-6-deoxyglucose reductase, E1: SOIL9_33250.
- CDP-4-dehydro-6-deoxy-D-glucose => CDP-4-dehydro-3,6-dideoxy-D-glucose. CDP-4-dehydro-3,6-dideoxy-D-glucose + NADP+ + H2O <=> CDP-4-dehydro-6-deoxy-D-glucose + NADPH + H+ (R03392, EC 1.17.1.1). Catalysed by CDP-4-dehydro-6-deoxyglucose reductase, E1: SOIL9_33250.
- UDP-N-acetyl-alpha-D-glucosamine => UDP-N-acetyl-2-amino-2-deoxy-D-glucuronate. UDP-N-acetyl-alpha-D-glucosamine + 2 NAD+ + H2O <=> UDP-N-acetyl-2-amino-2-deoxy-D-glucuronate + 2 NADH + 2 H+ (R00421, EC 1.1.1.136). Catalysed by UDP-N-acetyl-D-glucosamine dehydrogenase: SOIL9_13750.
- UDP-N-acetyl-2-amino-2-deoxy-D-glucuronate => UDP-2-acetamido-2-deoxy-alpha-D-ribo-hex-3-uluronate. UDP-N-acetyl-2-amino-2-deoxy-D-glucuronate + NAD+ <=> UDP-2-acetamido-2-deoxy-alpha-D-ribo-hex-3-uluronate + NADH + H+ (R10140, EC 1.1.1.335). Catalysed by UDP-N-acetyl-2-amino-2-deoxyglucuronate dehydrogenase: SOIL9_74650.
- GDP-4-dehydro-6-deoxy-D-mannose => GDP-L-fucose. GDP-L-fucose + NADP+ <=> GDP-4-dehydro-6-deoxy-D-mannose + NADPH + H+ (R05692, EC 1.1.1.271). Catalysed by GDP-L-fucose synthase: SOIL9_33220, SOIL9_46320, SOIL9_47670, SOIL9_53930.
- D-Mannose 1-phosphate <=> GDP-mannose. GTP + D-Mannose 1-phosphate <=> Diphosphate + GDP-mannose (R00885, EC 2.7.7.13). Catalysed by mannose-1-phosphate guanylyltransferase: SOIL9_38280; mannose-1-phosphate guanylyltransferase: SOIL9_40190.
- N-Acetylneuraminate => N-Acetyl-D-mannosamine. N-Acetylneuraminate <=> N-Acetyl-D-mannosamine + Pyruvate (R01811, EC 4.1.3.3). Catalysed by N-acetylneuraminate lyase: SOIL9_46870.
- D-Glucose 1-phosphate <=> UDP-glucose. UTP + D-Glucose 1-phosphate <=> Diphosphate + UDP-glucose (R00289, EC 2.7.7.9). Catalysed by UTP--glucose-1-phosphate uridylyltransferase: SOIL9_23940.
- N-Acetyl-alpha-D-glucosamine 1-phosphate => UDP-N-acetyl-alpha-D-glucosamine. UTP + N-Acetyl-alpha-D-glucosamine 1-phosphate <=> Diphosphate + UDP-N-acetyl-alpha-D-glucosamine (R00416, EC 2.7.7.23). Catalysed by UDP-N-acetylglucosamine/UDP-N-acetylgalactosamine diphosphorylase: SOIL9_40200.

[Compounds on the reference map, across all species]
UDP-glucose; UDP-N-acetyl-alpha-D-glucosamine; GDP-mannose; D-Glucose 1-phosphate; CMP-N-acetylneuraminate; UDP-glucuronate; D-Ribulose 5-phosphate; UDP-N-acetyl-D-galactosamine; N-Acetylneuraminate; D-Mannose 6-phosphate; GDP-L-fucose; CDP-glucose; D-Mannose 1-phosphate; N-Acetyl-D-mannosamine; dTDP-4-dehydro-beta-L-rhamnose; dTDP-glucose; Ferricytochrome b5; Ferrocytochrome b5; D-Arabinose 5-phosphate; UDP-N-acetyl-D-mannosamine; 3-Deoxy-D-manno-octulosonate; CDP-4-dehydro-6-deoxy-D-glucose; GDP-4-dehydro-6-deoxy-D-mannose; CDP-abequose; UDP-L-rhamnose; UDP-L-iduronate; GDP-6-deoxy-D-talose; GDP-6-deoxy-D-mannose; dTDP-6-deoxy-beta-L-talose; dTDP-L-rhamnose; N-Glycoloyl-neuraminate; CDP-3,6-dideoxy-D-glucose; CDP-3,6-dideoxy-D-mannose; CMP-N-glycoloylneuraminate; UDP-4-dehydro-6-deoxy-D-glucose; CMP-3-deoxy-D-manno-octulosonate; N-Acetyl-D-mannosamine 6-phosphate; dTDP-4-amino-4,6-dideoxy-D-glucose; CDP-4-dehydro-3,6-dideoxy-D-glucose; dTDP-4-amino-4,6-dideoxy-D-galactose; 3-Deoxy-D-manno-octulosonate 8-phosphate; N-Acetyl-alpha-D-glucosamine 1-phosphate; UDP-N-acetyl-2-amino-2-deoxy-D-glucuronate; UDP-2-acetamido-4-dehydro-2,6-dideoxyglucose; UDP-2-acetamido-4-amino-2,4,6-trideoxy-alpha-D-glucose; Sedoheptulose 7-phosphate; dTDP-4-acetamido-4,6-dideoxy-D-glucose; UDP-N-acetyl-D-mannosaminouronate; N-Acetylneuraminate 9-phosphate; ADP-D-glycero-beta-D-manno-heptose; ADP-L-glycero-beta-D-manno-heptose; dTDP-D-fucose; D-glycero-beta-D-manno-Heptose 7-phosphate; D-glycero-beta-D-manno-Heptose 1-phosphate; D-glycero-beta-D-manno-Heptose 1,7-bisphosphate; dTDP-4-oxo-6-deoxy-D-glucose; dTDP-3-oxo-6-deoxy-D-glucose; dTDP-3-amino-3,6-dideoxy-D-glucose; UDP-N-acetyl-D-galactosaminuronic acid; UDP-L-Ara4N; UDP-L-Ara4FN; UDP-L-Ara4O; Undecaprenyl phosphate alpha-L-Ara4FN; Undecaprenyl phosphate alpha-L-Ara4N; CDP-4-dehydro-3,6-dideoxy-D-glucose epimer; CDP-ascarylose; UDP-4-keto-rhamnose; UDP-2,3-diacetamido-2,3-dideoxy-alpha-D-glucuronate; UDP-2,3-diacetamido-2,3-dideoxy-alpha-D-mannuronate; UDP-2-acetamido-2,6-dideoxy-beta-L-arabino-hexos-4-ulose; D-glycero-alpha-D-manno-Heptose 7-phosphate; D-glycero-alpha-D-manno-Heptose 1,7-bisphosphate; D-glycero-alpha-D-manno-Heptose 1-phosphate; GDP-D-glycero-alpha-D-manno-heptose; dTDP-3-amino-3,6-dideoxy-alpha-D-galactopyranose; dTDP-3-dehydro-6-deoxy-alpha-D-galactopyranose; UDP-4-amino-4,6-dideoxy-N-acetyl-beta-L-altrosamine; UDP-2,4-bis(acetamido)-2,4,6-trideoxy-beta-L-altropyranose; 2,4-Bis(acetamido)-2,4,6-trideoxy-beta-L-altropyranose; Pseudaminic acid; CMP-pseudaminic acid; dTDP-3-acetamido-3,6-dideoxy-alpha-D-galactopyranose; UDP-N,N'-diacetylbacillosamine; UDP-2-acetamido-3-amino-2,3-dideoxy-alpha-D-glucuronate; UDP-2-acetamido-2-deoxy-alpha-D-ribo-hex-3-uluronate; dTDP-4-acetamido-4,6-dideoxy-alpha-D-galactose; N,N'-Diacetyllegionaminate; CMP-N,N'-diacetyllegionaminate; 2,4-Diacetamido-2,4,6-trideoxy-D-mannopyranose; GDP-4-dehydro-3,6-dideoxy-alpha-D-mannose; GDP-beta-L-colitose; GDP-4-amino-4,6-dideoxy-alpha-D-mannose; GDP-4-acetamido-4,6-dideoxy-alpha-D-mannose; dTDP-alpha-D-fucofuranose; UDP-2-acetamido-2,6-dideoxy-beta-L-talose; UDP-2-acetamido-2,6-dideoxy-beta-L-lyxo-4-hexulose; UDP-N-acetyl-beta-L-fucosamine; 3-Deoxy-D-glycero-D-galacto-non-2-ulopyranosonate; 3-Deoxy-D-glycero-D-galacto-non-2-ulopyranosonate 9-phosphate; CMP-3-deoxy-D-glycero-D-galacto-non-2-ulopyranosonate; UDP-2-acetamido-2-deoxy-alpha-D-galacturonamide; UDP-2,3-dideoxy-2-acetamido-3-acetamidino-alpha-D-mannuronic acid; UDP-2-acetamido-4-(D-alanylamino)-2,4,6-trideoxy-alpha-D-glucopyranose; UDP-2-acetamido-4-(D-alanylamino)-2,4,6-trideoxy-alpha-D-mannopyranose; 2-Acetamido-4-(D-alanylamino)-2,4,6-trideoxy-D-mannopyranose; 5-N-Acetyl-7-N-(D-alanyl)-legionaminic acid; CMP-5-N-acetyl-7-N-(D-alanyl)-legionaminic acid; UDP-2,4-diacetamido-2,4,6-trideoxy-beta-L-idose; UDP-2,4-diacetamido-2,4,6-trideoxy-beta-L-gulose; 2,4-Diacetamido-2,4,6-trideoxy-beta-L-gulose; 5,7-Diacetamido-3,5,7,9-tetradeoxy-L-glycero-D-galacto-non-2-ulosonic acid; CMP-5,7-diacetamido-3,5,7,9-tetradeoxy-L-glycero-D-galacto-non-2-ulosonic acid; dTDP-3-acetamido-3,6-dideoxy-alpha-D-glucose; UDP-2-acetamido-2,6-dideoxy-alpha-D-galactose; UDP-2-acetamido-2,6-dideoxy-alpha-D-glucose; UDP-2,6-dideoxy-2-acetamidino-beta-L-galactose; UDP-4-amino-4,6-dideoxy-N-acetyl-beta-L-idosamine; GDP-N-formyl-alpha-D-perosamine; UDP-2-acetamido-4-amino-2,4,6-trideoxy-D-galactose; UDP-2-acetamido-2-deoxy-L-altruronic acid; UDP-N-acetyl-alpha-D-xylosamine; UDP-yelosamine

Name of this pathway: O-Antigen nucleotide sugar biosynthesis - Gemmata massiliana
KEGG pathway gms00541
Class: Metabolism > Glycan biosynthesis and metabolism

[Modules complete in this genome]
- CMP-KDO biosynthesis, ribulose-5P => CMP-KDO (M00063)
- ADP-LDmanHep biosynthesis, sedoheptulose-7P => ADP-LDmanHep (M00064)
- dTDP-L-Rha biosynthesis, Glc-1P => dTDP-L-Rha (M00793)
- GDP-L-Fuc biosynthesis, GDP-Man => GDP-L-Fuc (M01016)
- GDP-D-Rha biosynthesis, GDP-Man => GDP-D-Rha (M01018)

[Related pathways]
- Pentose phosphate pathway; Fructose and mannose metabolism; Amino sugar and nucleotide sugar metabolism; Lipopolysaccharide biosynthesis
